Organism: Pelusios castaneus. Proteins placed by automatic annotation (unreviewed entries).

Sub-pathway: 5,6,7,8-tetrahydrofolate from 7,8-dihydrofolate
Step 1 of 1: dihydrofolate reductase (EC 1.5.1.3). Genes: ENSPCEG00000006500.1 (A0A8C8RQF4)
  (6S)-5,6,7,8-tetrahydrofolate + NADP(+) = 7,8-dihydrofolate + NADPH + H(+) [RHEA:15009]

Pathway: tetrahydrofolate biosynthesis (cofactor biosynthesis) in Pelusios castaneus.
